Malonyl-CoA biosynthesis in Polynucleobacter campilacus

Class: Lipid metabolism. Proteins placed by automatic annotation (unreviewed entries).

Sub-pathway: malonyl-CoA from acetyl-CoA
Step 1 of 1: biotin carboxylase (EC 6.3.4.14). Genes: CBI31_07610 (A0A254PV36)
  N(6)-biotinyl-L-lysyl-[protein] + hydrogencarbonate + ATP = N(6)-carboxybiotinyl-L-lysyl-[protein] + ADP + phosphate + H(+) [RHEA:13501]
Step 1 of 1: acetyl-CoA carboxytransferase (EC 2.1.3.15). Genes: accD (CBI31_09825, A0A254PR97)
  N(6)-carboxybiotinyl-L-lysyl-[protein] + acetyl-CoA = N(6)-biotinyl-L-lysyl-[protein] + malonyl-CoA [RHEA:54728]

Not placed at a step:
Member: propionyl-CoA carboxylase (EC 6.4.1.3). Genes: CBI31_09390 (A0A254PRJ2)
  propanoyl-CoA + hydrogencarbonate + ATP = (S)-methylmalonyl-CoA + ADP + phosphate + H(+) [RHEA:23720]
